Organism: Mus musculus (translated from human by orthology)

Regulation collected from pathway and interaction resources:
1. Signalling regulators without a cited paper, each inhibits [this gene product]: Prkaca [KEGG]
2. Binding partners, no direction known: Actr8 [HINT, SPIKE; PMID 16230350, 18922472, 17145710]; Cd81 [HPRD, SPIKE; PMID 16169070]; Gli1 [KEGG]; Hhip [KEGG]; Igfbp2 [IntAct, Lit-BM-17, SPIKE; PMID 19095771]; Ino80 [HINT, SPIKE; PMID 16230350, 29643506, 33961781, 17145710]; Ino80e [HINT, SPIKE; PMID 16230350, 18922472, 21303910, 33961781, 17145710]; Ptch1 [KEGG]; Reg3b [KEGG]; Reg3g [KEGG]; Ret [KEGG]; Ruvbl1 [HINT, SPIKE; PMID 16230350, 29643506, 33961781, 17145710]; Ruvbl2 [HINT, SPIKE; PMID 16230350, 29643506, 33961781, 17145710]; St13 [KEGG]; Tas2r38 [KEGG]; Uimc1 [HPRD, SPIKE; PMID 16169070]

Target: Ino80b
Identifier: A0A0R4J0C7